N-acetylneuraminate degradation in Thermanaerovibrio acidaminovorans DSM 6589

Class: Amino-sugar metabolism. Proteins placed by automatic annotation (unreviewed entries).

Sub-pathway: D-fructose 6-phosphate from N-acetylneuraminate
Step 5 of 5: glucosamine-6-phosphate deaminase (EC 3.5.99.6). Genes: nagB (Taci_0236, D1B872)
  alpha-D-glucosamine 6-phosphate + H2O = beta-D-fructose 6-phosphate + NH4(+) [RHEA:12172]
